Pyruvate metabolism in Bifidobacterium animalis RH
Subsystem of AGORA2 Bifidobacterium animalis RH, a genome-scale metabolic model of Bifidobacterium animalis RH, version 2.01. It holds 10 reactions and 10 genes.

- Acetaldehyde + CoA + NAD+ <=> Acetyl-CoA + H+ + NADH in the cytosol. acetaldehyde dehydrogenase (acetylating) (EC 1.2.1.10), encoded by Bifidobacterium_animalis_RH__.RAST.CDS.391. MetaNetX MNXR353.
- Acetyl-CoA + Carboxybiotin-carboxyl-carrier protein => Holocarboxylase (biotin covalent bound to Lys residue of apoC) + Malonyl-CoA in the cytosol. Acetyl-CoA:carbon-dioxide ligase (ADP-forming) (EC 6.4.1.2), encoded by Bifidobacterium_animalis_RH__.RAST.CDS.327 and Bifidobacterium_animalis_RH__.RAST.CDS.327. MetaNetX MNXR48676.
- Acetyl-CoA + phosphate <=> Acetyl phosphate + CoA in the cytosol. phosphotransacetylase (EC 2.3.1.8), encoded by Bifidobacterium_animalis_RH__.RAST.CDS.979. MetaNetX MNXR4502.
- Acetate + ATP <=> Acetyl phosphate + ADP in the cytosol. acetate kinase (EC 2.7.2.1), encoded by Bifidobacterium_animalis_RH__.RAST.CDS.980. MetaNetX MNXR390.
- D-Glyceraldehyde + H+ + NADH <=> Glycerol + NAD+ in the cytosol. alcohol dehydrogenase (glycerol) (EC 1.1.1.1), encoded by Bifidobacterium_animalis_RH__.RAST.CDS.123 or Bifidobacterium_animalis_RH__.RAST.CDS.391. MetaNetX MNXR68334.
- 2 Ferricytochrome c + L-lactate => 2 Ferrocytochrome C + 2 H+ + Pyruvate in the cytosol. L-Lactate dehydrogenase, irreversible, encoded by Bifidobacterium_animalis_RH__.RAST.CDS.333 or Bifidobacterium_animalis_RH__.RAST.CDS.1226.
- CoA + Pyruvate => Acetyl-CoA + Formate in the cytosol. pyruvate formate lyase (EC 2.3.1.54), encoded by Bifidobacterium_animalis_RH__.RAST.CDS.1089 or Bifidobacterium_animalis_RH__.RAST.CDS.1088. MetaNetX MNXR4175.
- L-lactate + Ubiquinone-8 => Pyruvate + Ubiquinol-8 in the cytosol. L-Lactate dehydrogenase (ubiquinone) (EC 1.1.2.3), encoded by Bifidobacterium_animalis_RH__.RAST.CDS.333 or Bifidobacterium_animalis_RH__.RAST.CDS.1226. MetaNetX MNXR55668.
- L-lactate + Menaquinone 8 => Menaquinol 8 + Pyruvate in the cytosol. L-Lactate dehydrogenase (menaquinone) (EC 1.1.2.3), encoded by Bifidobacterium_animalis_RH__.RAST.CDS.333 or Bifidobacterium_animalis_RH__.RAST.CDS.1226. MetaNetX MNXR69304.
- H+ + Oxaloacetate + phosphate <=> CO2 + H2O + Phosphoenolpyruvate in the cytosol. phosphoenolpyruvate carboxylase, reversible (EC 4.1.1.31), encoded by Bifidobacterium_animalis_RH__.RAST.CDS.68. MetaNetX MNXR4381.

Genes: Bifidobacterium_animalis_RH__.RAST.CDS.391, Bifidobacterium_animalis_RH__.RAST.CDS.327, Bifidobacterium_animalis_RH__.RAST.CDS.980, Bifidobacterium_animalis_RH__.RAST.CDS.123, Bifidobacterium_animalis_RH__.RAST.CDS.333, Bifidobacterium_animalis_RH__.RAST.CDS.1226, Bifidobacterium_animalis_RH__.RAST.CDS.1089, Bifidobacterium_animalis_RH__.RAST.CDS.1088, Bifidobacterium_animalis_RH__.RAST.CDS.68, Bifidobacterium_animalis_RH__.RAST.CDS.979